L-proline degradation into L-glutamate in Actinocatenispora comari

Class: Amino-acid degradation. Proteins placed by automatic annotation (unreviewed entries).

Sub-pathway: L-glutamate from L-proline
Step 1 of 2: proline dehydrogenase (EC 1.5.5.2). Genes: putA (NUM_47990, A0A8J4EMT5)
  L-proline + a quinone = (S)-1-pyrroline-5-carboxylate + a quinol + H(+) [RHEA:23784]
Step 2 of 2: L-glutamate gamma-semialdehyde dehydrogenase (EC 1.2.1.88). Genes: pruA (NUM_65430, A0A8J4AHE2)
  L-glutamate 5-semialdehyde + NAD(+) + H2O = L-glutamate + NADH + 2 H(+) [RHEA:30235]
